Egbenema bharatensis FJBBOT/2019

Carbohydrate-active enzymes of this genome, by CAZy family (locus or protein name [GenBank protein]).
Taxonomy ID: 3398834
Lineage: cellular organisms; Bacteria; Bacillati; Cyanobacteriota/Melainabacteria group; Cyanobacteriota; Cyanophyceae; Oculatellales; Oculatellaceae; Egbenema; Egbenema bharatensis
Glycoside Hydrolases (GH) in 36 proteins; GlycosylTransferases (GT) in 142 proteins; Carbohydrate Esterases (CE) in 4 proteins; Carbohydrate-Binding Modules (CBM) in 6 proteins

GH1 (2): ACM1PF_15535 [XPB28202.1]; ACM1PF_19965 [XPB22890.1]
GH3 (1): ACM1PF_01160 [XPB25699.1]
GH8 (2): ACM1PF_29830 [XPB24650.1]; ACM1PF_32370 [XPB25074.1]
GH10 (1): ACM1PF_08480 [XPB26966.1]
GH13 (7): ACM1PF_12580 [XPB27678.1]; ACM1PF_12935 [XPB27741.1]; ACM1PF_16465 [XPB28356.1]; ACM1PF_05640 [XPB26472.1]; ACM1PF_04510 [XPB26277.1]; ACM1PF_29375 (fragment) [XPB24571.1]; ACM1PF_25375 [XPB23863.1]
GH13+CBM20 (1): ACM1PF_34475 [XPB25430.1]
GH15 (1): ACM1PF_18620 [XPB22651.1]
GH23 (1): ACM1PF_33165 [XPB25206.1]
GH24 (1): ACM1PF_14530 [XPB28025.1]
GH31 (2): ACM1PF_04125 [XPB26212.1]; ACM1PF_18770 [XPB22679.1]
GH38 (1): ACM1PF_19115 [XPB22738.1]
GH57 (3): ACM1PF_05270 [XPB26406.1]; ACM1PF_07885 [XPB26863.1]; ACM1PF_30870 [XPB24834.1]
GH77 (1): ACM1PF_30825 (MalQ) [XPB24827.1]
GH100 (1): ACM1PF_05355 [XPB26422.1]
GH102 (1): ACM1PF_09155 [XPB27083.1]
GH104 (1): ACM1PF_28970 [XPB28763.1]
GH116 (1): ACM1PF_22280 [XPB23303.1]
GH133 (1): ACM1PF_05220 (fragment) [XPB26398.1]
GH160 (1): ACM1PF_14490 [XPB28017.1]
GH176 (1): ACM1PF_05715 [XPB26485.1]
GHnc (2): ACM1PF_11665 [XPB27515.1]; ACM1PF_26645 [XPB24090.1]
GT1 (4): ACM1PF_19175 [XPB22749.1]; ACM1PF_08115 [XPB26905.1]; ACM1PF_24290 (fragment) [XPB23663.1]; ACM1PF_03420 [XPB26086.1]
GT2 (51): ACM1PF_21585 [XPB23181.1]; ACM1PF_32200 [XPB25045.1]; ACM1PF_14020 [XPB27936.1]; ACM1PF_33010 [XPB25179.1]; ACM1PF_31350 (HpsN) [XPB24906.1]; ACM1PF_03725 [XPB26143.1]; ACM1PF_34065 [XPB25357.1]; ACM1PF_03220 [XPB26053.1]; ACM1PF_29270 [XPB24552.1]; ACM1PF_14695 [XPB28057.1]; ACM1PF_30045 [XPB24690.1]; ACM1PF_14845 (fragment) [XPB28644.1]; ACM1PF_19850 (fragment) [XPB22869.1]; ACM1PF_22210 [XPB23290.1]; ACM1PF_29760 [XPB24640.1]; ACM1PF_09125 [XPB27078.1]; ACM1PF_32205 [XPB25046.1]; ACM1PF_02485 (fragment) [XPB25919.1]; ACM1PF_18145 [XPB22564.1]; ACM1PF_16825 [XPB28424.1]; ACM1PF_06165 [XPB26559.1]; ACM1PF_32210 [XPB25047.1]; ACM1PF_29765 [XPB28770.1]; ACM1PF_25385 [XPB23865.1]; ACM1PF_20320 [XPB22953.1]; ACM1PF_17800 [XPB22504.1]; ACM1PF_14690 [XPB28056.1]; ACM1PF_03190 [XPB26047.1]; ACM1PF_18150 [XPB22565.1]; ACM1PF_32880 (CruG) [XPB25158.1]; ACM1PF_30070 [XPB24694.1]; ACM1PF_03300 [XPB26068.1]; ACM1PF_31745 (HpsE) [XPB24969.1]; ACM1PF_14705 [XPB28059.1]; ACM1PF_32380 [XPB25076.1]; ACM1PF_31740 (HpsE) [XPB24968.1]; ACM1PF_03760 [XPB26149.1]; ACM1PF_33285 [XPB28806.1]; ACM1PF_30055 [XPB24692.1]; ACM1PF_12330 (fragment) [XPB27632.1]; ACM1PF_03170 [XPB26043.1]; ACM1PF_03185 [XPB26046.1]; ACM1PF_30035 [XPB24688.1]; ACM1PF_03225 [XPB26054.1]; ACM1PF_30910 [XPB24841.1]; ACM1PF_14700 [XPB28058.1]; ACM1PF_03205 [XPB26050.1]; ACM1PF_14495 [XPB28018.1]; ACM1PF_03260 [XPB26060.1]; ACM1PF_12000 [XPB27576.1]; ACM1PF_03200 [XPB26049.1]
GT2+GT4 (1): ACM1PF_03655 [XPB26129.1]
GT4 (52): ACM1PF_05720 [XPB26486.1]; ACM1PF_03230 [XPB26055.1]; ACM1PF_33380 [XPB28807.1]; ACM1PF_33145 [XPB25202.1]; ACM1PF_30005 [XPB24682.1]; ACM1PF_33255 [XPB25221.1]; ACM1PF_03295 [XPB26067.1]; ACM1PF_11155 [XPB27427.1]; ACM1PF_11160 [XPB27428.1]; ACM1PF_18990 [XPB22718.1]; ACM1PF_14710 [XPB28060.1]; ACM1PF_20315 [XPB22952.1]; ACM1PF_32220 [XPB25049.1]; ACM1PF_20325 [XPB22954.1]; ACM1PF_32175 [XPB25040.1]; ACM1PF_16515 [XPB28366.1]; ACM1PF_30050 [XPB24691.1]; ACM1PF_13550 [XPB27849.1]; ACM1PF_03160 [XPB26041.1]; ACM1PF_03210 [XPB26051.1]; ACM1PF_20310 [XPB22951.1]; ACM1PF_32235 [XPB25052.1]; ACM1PF_03265 [XPB26061.1]; ACM1PF_31355 (HpsO) [XPB24907.1]; ACM1PF_14510 [XPB28021.1]; ACM1PF_20925 [XPB23064.1]; ACM1PF_06135 [XPB26554.1]; ACM1PF_16050 [XPB28284.1]; ACM1PF_18135 [XPB22562.1]; ACM1PF_08120 [XPB26906.1]; ACM1PF_20345 [XPB22958.1]; ACM1PF_31360 (HpsP) [XPB24908.1]; ACM1PF_18585 (fragment) [XPB22644.1]; ACM1PF_04905 [XPB28562.1]; ACM1PF_16045 [XPB28656.1]; ACM1PF_18590 (fragment) [XPB22645.1]; ACM1PF_03285 [XPB26065.1]; ACM1PF_11205 [XPB27437.1]; ACM1PF_08125 [XPB26907.1]; ACM1PF_03275 [XPB26063.1]; ACM1PF_32180 [XPB25041.1]; ACM1PF_32185 [XPB25042.1]; ACM1PF_03065 [XPB26022.1]; ACM1PF_20340 [XPB22957.1]; ACM1PF_13310 (fragment) [XPB28637.1]; ACM1PF_18140 [XPB22563.1]; ACM1PF_11210 [XPB27438.1]; ACM1PF_18205 [XPB22576.1]; ACM1PF_03155 [XPB26040.1]; ACM1PF_03240 (fragment) [XPB26057.1]; ACM1PF_15445 [XPB28185.1]; ACM1PF_30920 [XPB24843.1]
GT5 (2): ACM1PF_32100 (GlgA) [XPB25027.1]; ACM1PF_16820 (GlgA) [XPB28423.1]
GT8 (1): ACM1PF_33160 (fragment) [XPB25205.1]
GT9 (2): ACM1PF_11180 [XPB27432.1]; ACM1PF_11220 [XPB27440.1]
GT9+GT9 (1): ACM1PF_11165 [XPB27429.1]
GT19 (1): ACM1PF_01375 (LpxB) [XPB25731.1]
GT21 (1): ACM1PF_34175 [XPB25375.1]
GT25 (1): ACM1PF_29945 [XPB24672.1]
GT26 (2): ACM1PF_23280 [XPB23479.1]; ACM1PF_22880 [XPB23408.1]
GT28 (2): ACM1PF_34160 (MurG) [XPB28815.1]; ACM1PF_19970 [XPB22891.1]
GT35 (5): ACM1PF_08520 [XPB26973.1]; ACM1PF_27415 [XPB24229.1]; ACM1PF_09140 (fragment) [XPB27081.1]; ACM1PF_09135 (fragment) [XPB27080.1]; ACM1PF_15300 (fragment) [XPB28158.1]
GT39 (1): ACM1PF_02320 [XPB25889.1]
GT41 (1): ACM1PF_16370 [XPB28339.1]
GT51 (2): ACM1PF_10850 [XPB27374.1]; ACM1PF_29935 [XPB24670.1]
GT61 (1): ACM1PF_11285 [XPB27450.1]
GT83 (1): ACM1PF_12870 [XPB27731.1]
GT119 (1): ACM1PF_12315 [XPB27630.1]
GT121 (1): ACM1PF_05980 [XPB26529.1]
GTnc (7): ACM1PF_05735 [XPB26489.1]; ACM1PF_06090 [XPB26547.1]; ACM1PF_11175 [XPB27431.1]; ACM1PF_19960 [XPB22889.1]; ACM1PF_05815 [XPB26501.1]; ACM1PF_33725 [XPB25301.1]; ACM1PF_17275 [XPB28497.1]
CE3 (1): ACM1PF_08815 [XPB27023.1]
CE4 (1): ACM1PF_01500 (PuuE) [XPB25753.1]
CE9 (1): ACM1PF_01125 (NagA) [XPB25692.1]
CE11 (1): ACM1PF_01390 (LpxC) [XPB28528.1]
CBM48+GH13 (3): ACM1PF_31570 (TreZ) [XPB24941.1]; ACM1PF_34330 (GlgX) [XPB25402.1]; ACM1PF_15955 (GlgB) [XPB28268.1]
CBM50 (1): ACM1PF_22415 [XPB23328.1]
CBM50+CBM50 (1): ACM1PF_26835 [XPB24125.1]